A KEGG organism pathway
Organism: Staphylococcus equorum (Prokaryotes > Bacteria > Bacilli > Staphylococcus)
Genes are placed on KEGG's reference pathway by orthology. The organism may not use every step.
Only part of this genome's gene assignments is listed here.

[Reactions]
- L-Tyrosine <=> 3-(4-Hydroxyphenyl)pyruvate. L-Tyrosine + 2-Oxoglutarate <=> 3-(4-Hydroxyphenyl)pyruvate + L-Glutamate (R00734, EC 2.6.1.9). Catalysed by histidinol-phosphate aminotransferase: SE1039_05480, SE1039_21380.
- 2,5-Dihydroxybenzoate => Maleylpyruvate. 2,5-Dihydroxybenzoate + Oxygen <=> Maleylpyruvate (R02656, EC 1.13.11.4). Catalysed by gentisate 1,2-dioxygenase: SE1039_23070.
- 3-Fumarylpyruvate => Pyruvate + Fumarate. 3-Fumarylpyruvate + H2O <=> Fumarate + Pyruvate (R01085, EC 3.7.1.5). Catalysed by acylpyruvate hydrolase: SE1039_23090.
- Succinate semialdehyde => Succinate. Succinate semialdehyde + NAD+ + H2O <=> Succinate + NADH + H+ (R00713, EC 1.2.1.16). Catalysed by succinate-semialdehyde dehydrogenase / glutarate-semialdehyde dehydrogenase: SE1039_23650.
- Succinate semialdehyde => Succinate. Succinate semialdehyde + NADP+ + H2O <=> Succinate + NADPH + H+ (R00714, EC 1.2.1.16, 1.2.1.79). Catalysed by succinate-semialdehyde dehydrogenase / glutarate-semialdehyde dehydrogenase: SE1039_23650.
- 3,4-Dihydroxyphenylethyleneglycol <=> 3,4-Dihydroxymandelaldehyde. 3,4-Dihydroxyphenylethyleneglycol + NAD+ <=> 3,4-Dihydroxymandelaldehyde + NADH + H+ (R04880, EC 1.1.1.1). Catalysed by S-(hydroxymethyl)glutathione dehydrogenase / alcohol dehydrogenase: SE1039_00350.

Name of this pathway: Tyrosine metabolism - Staphylococcus equorum
KEGG pathway seqo00350
Class: Metabolism > Amino acid metabolism
